Organism: Paraburkholderia lacunae. Proteins placed by automatic annotation (unreviewed entries).

Sub-pathway: sulfite from sulfate
Step 2 of 3: adenylyl-sulfate kinase (EC 2.7.1.25). Genes: cysC (DLM46_05620, A0A370NDL8)
  adenosine 5'-phosphosulfate + ATP = 3'-phosphoadenylyl sulfate + ADP + H(+) [RHEA:24152]

Pathway: hydrogen sulfide biosynthesis (sulfur metabolism) in Paraburkholderia lacunae.
